One subsystem of Aeromonas_bestiarum_S14_bc14__testmultiplegenomes_RAST_fbamodel_SEED_model (TheMEMOLab/SalmonMicrobialGenomeAtlas_SMGA), a genome-scale metabolic model of Aeromonas bestiarum: 6 reactions and 5 genes.
The model file names no subsystems; reactions are grouped by the subsystem or pathway that their identifiers have in BiGG, VMH, KEGG or MetaCyc, so a group may be only a fragment of its pathway.

1. Biotin:CoA ligase (AMP-forming), EC 6.2.1.11, 6.3.4.10, 6.3.4.11
   ATP + BIOT → PPi + Biotinyl-5-AMP  (cytosol_0)
   Genes: Aeromonas_bestiarum_S14_bc14__testmultiplegenomes.RAST.CDS.289

2. Biotinyl-5'-AMP:apo-[carboxylase] ligase (AMP-forming), EC 6.3.4.10, 6.3.4.11, 6.3.4.15
   Biotinyl-5-AMP + Apo-[carboxylase] ⇌ AMP + H+ + Holo-[carboxylase]  (cytosol_0)
   Genes: Aeromonas_bestiarum_S14_bc14__testmultiplegenomes.RAST.CDS.289

3. 6 Carboxyhexanoyl CoA L alanine C carboxyhexanoyltransferase decarboxylating, EC 2.3.1.47
   L-Alanine + H+ + Pimeloyl-CoA → CoA + CO2 + 8-Amino-7-oxononanoate  (cytosol_0)
   Genes: Aeromonas_bestiarum_S14_bc14__testmultiplegenomes.RAST.CDS.2139

4. S-Adenosyl-L-methionine:8-amino-7-oxononanoate aminotransferase, EC 2.6.1.62
   S-Adenosyl-L-methionine + 8-Amino-7-oxononanoate ⇌ 7-8-Diaminononanoate + S-Adenosyl-4-methylthio-2-oxobutanoate  (cytosol_0)
   Genes: Aeromonas_bestiarum_S14_bc14__testmultiplegenomes.RAST.CDS.2136

5. 7,8-Diaminononanoate:carbon-dioxide cyclo-ligase, EC 6.3.3.3
   ATP + CO2 + 7-8-Diaminononanoate → ADP + Phosphate + 3 H+ + Dethiobiotin  (cytosol_0)
   Genes: Aeromonas_bestiarum_S14_bc14__testmultiplegenomes.RAST.CDS.2141

6. pimelyl acyl carrier protein methyl ester hydrolase, EC 3.1.1.85
   H2O + O-[S-(6-methoxycarbonylhexanoyl)pantetheine-4'-phosphoryl]-L-serine(1-) residue ⇌ Methanol + 7-Hydroxy-7-oxoheptanoyl-[acyl-carrier protein]  (cytosol_0)
   Genes: Aeromonas_bestiarum_S14_bc14__testmultiplegenomes.RAST.CDS.796

Genes: Aeromonas_bestiarum_S14_bc14__testmultiplegenomes.RAST.CDS.289, Aeromonas_bestiarum_S14_bc14__testmultiplegenomes.RAST.CDS.2136, Aeromonas_bestiarum_S14_bc14__testmultiplegenomes.RAST.CDS.2141, Aeromonas_bestiarum_S14_bc14__testmultiplegenomes.RAST.CDS.2139, Aeromonas_bestiarum_S14_bc14__testmultiplegenomes.RAST.CDS.796

Subsystem: Biotin metabolism